Solute transport > primary active transport > P-type ATPase superfamily
Saccharum spontaneum, MapMan bin assignment (PLAZA 5.0)

Identifier: 24.1.2
Parent bin: Solute transport > primary active transport
Child terms with annotated genes: Solute transport > primary active transport > P-type ATPase superfamily > P1 family (34); Solute transport > primary active transport > P-type ATPase superfamily > P2 family (43); Solute transport > primary active transport > P-type ATPase superfamily > P3 family (32); Solute transport > primary active transport > P-type ATPase superfamily > P4 family (55); Solute transport > primary active transport > P-type ATPase superfamily > P5 family (3)

Solute transport > primary active transport > P-type ATPase superfamily > P1 family (34):
Sspon.04G0017330-2B, Sspon.08G0003060-1A, Sspon.01G0004310-3D, Sspon.04G0017330-1P, Sspon.04G0015780-2D, Sspon.02G0022050-3C, Sspon.06G0000460-2C, Sspon.05G0037700-1D, Sspon.08G0025760-1C, Sspon.04G0017330-4D, Sspon.08G0025730-1C, Sspon.08G0003060-4D, Sspon.08G0003060-2P, Sspon.02G0022050-2B, Sspon.02G0022050-1A, Sspon.01G0004310-2C, Sspon.04G0017330-1A, Sspon.01G0004310-1A, Sspon.05G0024030-1P, Sspon.08G0028170-1D, Sspon.06G0000460-1A, Sspon.03G0045780-1D, Sspon.04G0015780-1A, Sspon.08G0003060-3C, Sspon.08G0003060-2B,
Sspon.05G0024030-2D, Sspon.08G0004220-2C, Sspon.02G0022050-1T, Sspon.04G0017330-3C, Sspon.02G0022050-2T, Sspon.05G0024030-1B, Sspon.08G0025050-2D, Sspon.02G0022050-1P, Sspon.08G0025050-1C

Solute transport > primary active transport > P-type ATPase superfamily > P2 family (43):
- Sspon.01G0018040-2P
- Sspon.05G0020050-1P
- Sspon.01G0023440-3D
- Sspon.05G0020050-4D
- Sspon.04G0030250-1B
- Sspon.02G0030020-2B
- Sspon.06G0002310-1A
- Sspon.01G0026190-2B
- Sspon.05G0020050-3C
- Sspon.06G0028140-1C
- Sspon.01G0018040-1A
- Sspon.03G0027010-1B
- Sspon.07G0014910-3D
- Sspon.01G0026190-1A
- Sspon.01G0005740-1A
- Sspon.01G0018040-2C
- Sspon.05G0020050-2B
- Sspon.06G0002310-1P
- Sspon.06G0002310-3C
- Sspon.06G0002310-2B
- Sspon.01G0005740-1P
- Sspon.05G0031260-2D
- Sspon.06G0002320-1A
- Sspon.01G0060650-1D
- Sspon.02G0030020-1A
- Sspon.01G0005740-2P
- Sspon.07G0014910-2C
- Sspon.01G0039030-1B
- Sspon.07G0014910-1A
- Sspon.05G0020050-3P
- Sspon.02G0030020-3C
- Sspon.05G0020050-4P
- Sspon.05G0020050-2P
- Sspon.02G0030020-4D
- Sspon.06G0028140-2D
- Sspon.07G0005050-1A
- Sspon.01G0018040-1P
- Sspon.01G0039030-2C
- Sspon.03G0027010-2D
- Sspon.01G0023440-1A
- Sspon.01G0005740-3D
- Sspon.01G0023440-2C
- Sspon.05G0031200-1C

Solute transport > primary active transport > P-type ATPase superfamily > P3 family (32):
- Sspon.01G0025350-1A
- Sspon.08G0004920-2B
- Sspon.01G0000090-1P
- Sspon.08G0004920-4D
- Sspon.04G0001490-3C
- Sspon.05G0001970-3D
- Sspon.04G0001490-4D
- Sspon.02G0023130-2B
- Sspon.02G0023130-1A
- Sspon.01G0025350-3D
- Sspon.02G0032530-2B
- Sspon.03G0041010-1C
- Sspon.01G0000090-1A
- Sspon.01G0051080-2D
- Sspon.02G0032530-3D
- Sspon.05G0001970-2B
- Sspon.01G0001820-2B
- Sspon.04G0001490-1A
- Sspon.01G0001820-3D
- Sspon.04G0001490-2B
- Sspon.08G0004920-1A
- Sspon.05G0001970-1A
- Sspon.01G0025350-2C
- Sspon.02G0032530-1A
- Sspon.01G0000090-2D
- Sspon.04G0001490-1P
- Sspon.02G0023130-3C
- Sspon.07G0029600-2D
- Sspon.01G0051080-1C
- Sspon.08G0004920-3C
- Sspon.04G0001490-2P
- Sspon.01G0001820-1A

Solute transport > primary active transport > P-type ATPase superfamily > P4 family (55):
- Sspon.01G0029710-3P
- Sspon.03G0016570-1A
- Sspon.04G0017260-3C
- Sspon.01G0043100-1B
- Sspon.04G0017260-3P
- Sspon.01G0029710-1P
- Sspon.01G0008720-1A
- Sspon.06G0007110-2B
- Sspon.03G0016570-3C
- Sspon.05G0026680-2D
- Sspon.03G0028670-1B
- Sspon.06G0007110-3D
- Sspon.01G0038430-1B
- Sspon.01G0017780-1A
- Sspon.01G0038430-1P
- Sspon.03G0016570-2B
- Sspon.08G0026900-2D
- Sspon.04G0017260-1P
- Sspon.05G0013910-1A
- Sspon.01G0001150-2D
- Sspon.02G0034440-1B
- Sspon.02G0007860-2B
- Sspon.01G0043100-2C
- Sspon.01G0038430-2D
- Sspon.02G0007860-1P
- Sspon.01G0035390-1B
- Sspon.07G0016460-1A
- Sspon.01G0009040-2D
- Sspon.08G0026890-2D
- Sspon.04G0017260-2B
- Sspon.08G0005290-3C
- Sspon.01G0009040-1A
- Sspon.08G0005290-2B
- Sspon.01G0009040-1P
- Sspon.08G0005290-1A
- Sspon.01G0029710-2P
- Sspon.08G0005290-1P
- Sspon.02G0007860-3D
- Sspon.07G0022450-1B
- Sspon.01G0043100-3D
- Sspon.02G0035920-1B
- Sspon.02G0007860-1A
- Sspon.01G0001150-1A
- Sspon.08G0026890-1C
- Sspon.04G0017260-1A
- Sspon.05G0026680-1B
- Sspon.06G0007110-1A
- Sspon.04G0017260-4D
- Sspon.01G0029710-1A
- Sspon.07G0016460-2C
- Sspon.06G0006850-1A
- Sspon.04G0017260-2P
- Sspon.07G0022450-2D
- Sspon.08G0005290-4D
- Sspon.08G0026890-1P

Solute transport > primary active transport > P-type ATPase superfamily > P5 family (3):
Sspon.07G0008280-1P, Sspon.07G0008280-2B, Sspon.07G0008280-1A
